Aor_draft (panAsp-GEM): Uptake reactions (Acids)
Organism: Aspergillus oryzae
19 reactions.

Boundary reactions, extracellular, closed by default: (S)-malate; 2-oxoglutarate; citrate; fumarate; isocitrate; itaconate; oxalate; oxaloacetate; pyruvate; succinate; acetate; formate; D-galactonate; D-galacturonate; D-gluconate; (R)-lactate; (S)-lactate; tartrate; propionate.